1,6-anhydro-N-acetylmuramate degradation in Sporolactobacillus nakayamae

Class: Amino-sugar metabolism. Proteins placed by automatic annotation (unreviewed entries).

Member: anhydro-N-acetylmuramic acid kinase (EC 2.7.1.170). Genes: anmK (SAMN02982927_02240, A0A1I2TCE0)
  1,6-anhydro-N-acetyl-beta-muramate + ATP + H2O = N-acetyl-D-muramate 6-phosphate + ADP + H(+) [RHEA:24952]
